Organism: Roseovarius atlanticus. Proteins placed by automatic annotation (unreviewed entries).

Sub-pathway: S-adenosyl-L-methionine from L-methionine
Step 1 of 1: methionine adenosyltransferase (EC 2.5.1.6). Genes: metK (XM53_15555, A0A0T5NS37), metK (XM53_03450, A0A0T5P0Z3)
  L-methionine + ATP + H2O = S-adenosyl-L-methionine + phosphate + diphosphate [RHEA:21080]

Pathway: S-adenosyl-L-methionine biosynthesis (amino-acid biosynthesis) in Roseovarius atlanticus.
